Proline degradation in Bergeyella cardium HPQL

Genome GCF_009914665.1 (Bacteroidota); 2 of 2 orthologous groups present.

- AdhE, Succinate-semialdehyde dehydrogenase (COG1012; EC 1.2.1.16): DBX24_RS03310 (WP_185150755.1, 430 aa), DBX24_RS09200 (WP_120488932.1, 541 aa)
- PutA, Proline dehydrogenase (COG0506; EC 1.5.5.2): DBX24_RS08050 (WP_120489138.1, 388 aa)
